Carbohydrate-active enzymes of one genome, by CAZy family (locus or protein name [GenBank protein]).
Glycoside Hydrolases (GH) in 81 proteins; GlycosylTransferases (GT) in 61 proteins; Carbohydrate Esterases (CE) in 6 proteins; Carbohydrate-Binding Modules (CBM) in 38 proteins

GH1 (4): HER32_09020 [QIX61314.1]; HER32_08875 [QIX61287.1]; HER32_17740 [QIX62915.1]; HER32_01780 [QIX59986.1]
GH2 (3): HER32_01475 [QIX59930.1]; HER32_02570 [QIX60130.1]; HER32_02545 [QIX60125.1]
GH3 (5): HER32_03285 [QIX60264.1]; HER32_04965 [QIX60570.1]; HER32_15695 [QIX62542.1]; HER32_02190 [QIX60062.1]; HER32_02550 [QIX60126.1]
GH5 (1): HER32_17410 [QIX62854.1]
GH5+CBM13 (1): HER32_09885 [QIX61469.1]
GH5+CBM6 (1): HER32_05010 [QIX60578.1]
GH9 (1): HER32_02520 [QIX60120.1]
GH13 (10): HER32_03445 [QIX60293.1]; HER32_08995 (PulA) [QIX63467.1]; HER32_10760 [QIX61632.1]; HER32_04820 [QIX60544.1]; HER32_07425 [QIX61021.1]; HER32_07615 [QIX61055.1]; HER32_03440 [QIX60292.1]; HER32_04810 [QIX60542.1]; HER32_18965 [QIX63138.1]; HER32_02295 [QIX63390.1]
GH13+CBM20 (1): HER32_18855 [QIX63116.1]
GH15 (1): HER32_02400 [QIX60097.1]
GH16 (3): HER32_14725 [QIX62367.1]; HER32_04980 [QIX63421.1]; HER32_04985 [QIX60573.1]
GH16+CBM102+CBM102+CBM102+CBM6+CBM6 (1): HER32_13565 [QIX62152.1]
GH16+CBM6 (1): HER32_18770 [QIX63101.1]
GH18+CBM6+CBM5 (2): HER32_01875 [QIX60004.1]; HER32_01880 [QIX60005.1]
GH18+CBM6+CBM6 (1): HER32_03080 [QIX60226.1]
GH20 (2): HER32_01885 [QIX60006.1]; HER32_05515 [QIX60663.1]
GH23+CBM50+CBM50+CBM50 (1): HER32_08470 [QIX61211.1]
GH23+CBM50+CBM50+CBM50+CBM50 (1): HER32_06420 [QIX60830.1]
GH25 (1): HER32_11020 [QIX61680.1]
GH27 (1): HER32_02575 [QIX60131.1]
GH30 (4): HER32_09875 [QIX63477.1]; HER32_04960 [QIX60569.1]; HER32_09865 [QIX61466.1]; HER32_09890 [QIX61470.1]
GH31 (2): HER32_03385 [QIX60282.1]; HER32_03355 [QIX63401.1]
GH32 (2): HER32_00410 [QIX59735.1]; HER32_00415 [QIX59736.1]
GH37 (1): HER32_02180 (TreF) [QIX60060.1]
GH43 (7): HER32_17440 [QIX62860.1]; HER32_04175 [QIX60428.1]; HER32_04220 [QIX60436.1]; HER32_17405 [QIX62853.1]; HER32_04190 [QIX60431.1]; HER32_17415 [QIX62855.1]; HER32_04275 [QIX63411.1]
GH43+CBM13 (2): HER32_04270 [QIX60444.1]; HER32_04955 [QIX60568.1]
GH43+CBMnc (1): HER32_17445 [QIX63561.1]
GH51 (1): HER32_04240 [QIX60438.1]
GH53+CBM61 (1): HER32_10660 [QIX61612.1]
GH64+CBM6 (1): HER32_03090 [QIX60228.1]
GH65 (1): HER32_10750 [QIX61630.1]
GH73 (1): HER32_00280 [QIX59712.1]
GH81+CBM6+CBM6+CBM6 (1): HER32_04005 [QIX60394.1]
GH92 (1): HER32_16540 [QIX62691.1]
GH97 (3): HER32_01770 [QIX59984.1]; HER32_04815 [QIX60543.1]; HER32_01370 [QIX63376.1]
GH113 (1): HER32_17570 [QIX62884.1]
GH146 (1): HER32_04215 [QIX60435.1]
GH158 (1): HER32_16570 [QIX62697.1]
GH171 (1): HER32_03645 [QIX60326.1]
GHnc (1): HER32_02500 [QIX60116.1]
GT1 (1): HER32_01785 [QIX59987.1]
GT2 (24): HER32_13515 [QIX62142.1]; HER32_01920 [QIX60012.1]; HER32_15545 [QIX62515.1]; HER32_18585 [QIX63573.1]; HER32_19730 [QIX63282.1]; HER32_03895 [QIX60375.1]; HER32_09575 [QIX61414.1]; HER32_05070 [QIX60590.1]; HER32_19040 [QIX63151.1]; HER32_02930 [QIX60196.1]; HER32_07995 [QIX61124.1]; HER32_15560 [QIX62518.1]; HER32_03270 [QIX60261.1]; HER32_09590 [QIX61417.1]; HER32_19160 [QIX63173.1]; HER32_16240 [QIX63549.1]; HER32_18370 [QIX63032.1]; HER32_15355 [QIX62482.1]; HER32_19045 [QIX63152.1]; HER32_00705 [QIX59788.1]; HER32_17865 [QIX62936.1]; HER32_17815 [QIX62927.1]; HER32_05140 [QIX60603.1]; HER32_15595 [QIX63539.1]
GT3 (1): HER32_04885 [QIX60556.1]
GT4 (11): HER32_15570 [QIX62520.1]; HER32_15690 (BshA) [QIX62541.1]; HER32_13065 [QIX62065.1]; HER32_18525 [QIX63572.1]; HER32_17855 [QIX62935.1]; HER32_15575 [QIX62521.1]; HER32_12120 [QIX61887.1]; HER32_03275 [QIX60262.1]; HER32_05135 [QIX60602.1]; HER32_19725 [QIX63281.1]; HER32_08535 [QIX61222.1]
GT5 (1): HER32_10095 (fragment) [QIX61506.1]
GT9 (4): HER32_05090 [QIX60594.1]; HER32_06350 [QIX60818.1]; HER32_06395 [QIX60825.1]; HER32_07990 [QIX61123.1]
GT19 (1): HER32_03155 (LpxB) [QIX60241.1]
GT20 (1): HER32_02395 [QIX60096.1]
GT28 (1): HER32_17040 (MurG) [QIX62784.1]
GT30 (1): HER32_19245 [QIX63190.1]
GT35 (1): HER32_10735 (GlgP) [QIX61627.1]
GT51 (5): HER32_00075 (MtgA) [QIX59673.1]; HER32_05080 [QIX60592.1]; HER32_06245 [QIX63439.1]; HER32_12475 [QIX61956.1]; HER32_14770 (PbpC) [QIX62376.1]
GT119 (2): HER32_13560 (RodA) [QIX62151.1]; HER32_17035 [QIX62783.1]
GT121 (3): HER32_17835 [QIX62931.1]; HER32_07845 [QIX61099.1]; HER32_07985 [QIX61122.1]
GTnc (4): HER32_15070 [QIX62429.1]; HER32_18495 (PseG) [QIX63054.1]; HER32_00810 [QIX59808.1]; HER32_20135 [QIX63357.1]
CE4 (1): HER32_17860 [QIX63566.1]
CE11 (1): HER32_19490 [QIX63237.1]
CE14 (1): HER32_00385 (Bshb1) [QIX59730.1]
CE20 (2): HER32_02540 [QIX60124.1]; HER32_11480 [QIX61765.1]
CEnc (1): HER32_02515 [QIX60119.1]
CBM13 (4): HER32_17460 [QIX62863.1]; HER32_16620 [QIX62706.1]; HER32_04235 [QIX60437.1]; HER32_05300 [QIX60626.1]
CBM13+CBM6 (1): HER32_03085 [QIX60227.1]
CBM20+CBM20+GH77 (1): HER32_09190 [QIX61346.1]
CBM35 (1): HER32_09205 [QIX61349.1]
CBM35+CBM35+GH26 (1): HER32_02525 [QIX60121.1]
CBM48+GH13 (2): HER32_04880 [QIX63418.1]; HER32_03370 [QIX60279.1]
CBM50 (3): HER32_00370 [QIX63362.1]; HER32_06425 [QIX60831.1]; HER32_08330 [QIX61187.1]
CBM50+CBM50 (1): HER32_02355 [QIX60090.1]
CBM98+CBM48+GH13 (1): HER32_18050 [QIX62969.1]
CBM102+CBM102 (1): HER32_04975 [QIX60572.1]
CBM103 (1): HER32_04990 [QIX60574.1]

The entry described above is Hymenobacter russus BT18.